A KEGG organism pathway
Organism: Maribacter sp. HTCC2170 (Prokaryotes > Bacteria > Bacteroidota > Maribacter)
The steps and any description are KEGG's general ones. This genome's genes are matched to them by orthology.

## Reaction sequence 1
1) L-Aspartate => 4-Phospho-L-aspartate. ATP + L-Aspartate <=> ADP + 4-Phospho-L-aspartate (R00480, EC 2.7.2.4). Catalysed by aspartate kinase: FB2170_04270; bifunctional aspartokinase / homoserine dehydrogenase 1: FB2170_15118, FB2170_17196.
2) 4-Phospho-L-aspartate => L-Aspartate 4-semialdehyde. L-Aspartate 4-semialdehyde + Orthophosphate + NADP+ <=> 4-Phospho-L-aspartate + NADPH + H+ (R02291, EC 1.2.1.11). Catalysed by aspartate-semialdehyde dehydrogenase: FB2170_06325.
3) L-Aspartate 4-semialdehyde => (2S,4S)-4-Hydroxy-2,3,4,5-tetrahydrodipicolinate. L-Aspartate 4-semialdehyde + Pyruvate <=> (2S,4S)-4-Hydroxy-2,3,4,5-tetrahydrodipicolinate + H2O (R10147, EC 4.3.3.7). Catalysed by 4-hydroxy-tetrahydrodipicolinate synthase: FB2170_13391.
4) (2S,4S)-4-Hydroxy-2,3,4,5-tetrahydrodipicolinate => 2,3,4,5-Tetrahydrodipicolinate. 2,3,4,5-Tetrahydrodipicolinate + NAD+ + H2O <=> (2S,4S)-4-Hydroxy-2,3,4,5-tetrahydrodipicolinate + NADH + H+ (R04198, EC 1.17.1.8). Catalysed by 4-hydroxy-tetrahydrodipicolinate reductase: FB2170_09616. Alternatively: 2,3,4,5-Tetrahydrodipicolinate + NADP+ + H2O <=> (2S,4S)-4-Hydroxy-2,3,4,5-tetrahydrodipicolinate + NADPH + H+ (R04199, EC 1.17.1.8). Catalysed by 4-hydroxy-tetrahydrodipicolinate reductase: FB2170_09616.
5) 2,3,4,5-Tetrahydrodipicolinate <=> LL-2,6-Diaminoheptanedioate. LL-2,6-Diaminoheptanedioate + 2-Oxoglutarate <=> 2,3,4,5-Tetrahydrodipicolinate + L-Glutamate + H2O (R07613, EC 2.6.1.83). Catalysed by LL-diaminopimelate aminotransferase: FB2170_17101.
6) LL-2,6-Diaminoheptanedioate <=> meso-2,6-Diaminoheptanedioate (R02735, EC 5.1.1.7). Catalysed by diaminopimelate epimerase: FB2170_13508.
7) meso-2,6-Diaminoheptanedioate => L-Lysine. meso-2,6-Diaminoheptanedioate <=> L-Lysine + CO2 (R00451, EC 4.1.1.20). Catalysed by diaminopimelate decarboxylase: FB2170_00950.

## Reaction sequence 2 (genes listed for only part of it)
1) L-Aspartate => 4-Phospho-L-aspartate. Reaction R00480 (FB2170_04270, FB2170_15118, FB2170_17196), as in step 1 of reaction sequence 1.
2) 4-Phospho-L-aspartate => L-Aspartate 4-semialdehyde. Reaction R02291 (FB2170_06325), as in step 2 of reaction sequence 1.
3) L-Aspartate 4-semialdehyde => (2S,4S)-4-Hydroxy-2,3,4,5-tetrahydrodipicolinate. Reaction R10147 (FB2170_13391), as in step 3 of reaction sequence 1.
4) (2S,4S)-4-Hydroxy-2,3,4,5-tetrahydrodipicolinate => 2,3,4,5-Tetrahydrodipicolinate. Reaction R04198 (FB2170_09616), as in step 4 of reaction sequence 1. Alternatively: Reaction R04199 (FB2170_09616), as in step 4 of reaction sequence 1.
5) 2,3,4,5-Tetrahydrodipicolinate => N-Succinyl-2-L-amino-6-oxoheptanedioate. Succinyl-CoA + 2,3,4,5-Tetrahydrodipicolinate + H2O <=> CoA + N-Succinyl-2-L-amino-6-oxoheptanedioate (R04365, EC 2.3.1.117). Catalysed by 2,3,4,5-tetrahydropyridine-2,6-dicarboxylate N-succinyltransferase: FB2170_00830.
6) N-Succinyl-2-L-amino-6-oxoheptanedioate <=> N-Succinyl-LL-2,6-diaminoheptanedioate. N-Succinyl-LL-2,6-diaminoheptanedioate + 2-Oxoglutarate <=> N-Succinyl-2-L-amino-6-oxoheptanedioate + L-Glutamate (R04475, EC 2.6.1.17). Catalysed by acetylornithine/N-succinyldiaminopimelate aminotransferase: FB2170_08279, FB2170_09266.
7) N-Succinyl-LL-2,6-diaminoheptanedioate => LL-2,6-Diaminoheptanedioate. Reaction R02734. No gene is listed for this step.
8) LL-2,6-Diaminoheptanedioate <=> meso-2,6-Diaminoheptanedioate. Reaction R02735 (FB2170_13508), as in step 6 of reaction sequence 1.
9) meso-2,6-Diaminoheptanedioate => L-Lysine. Reaction R00451 (FB2170_00950), as in step 7 of reaction sequence 1.

## Further reactions
- meso-2,6-Diaminoheptanedioate => UDP-N-acetylmuramoyl-L-alanyl-gamma-D-glutamyl-meso-2,6-diaminopimelate. ATP + UDP-N-acetylmuramoyl-L-alanyl-D-glutamate + meso-2,6-Diaminoheptanedioate <=> ADP + Orthophosphate + UDP-N-acetylmuramoyl-L-alanyl-gamma-D-glutamyl-meso-2,6-diaminopimelate (R02788, EC 6.3.2.13). Catalysed by UDP-N-acetylmuramoyl-L-alanyl-D-glutamate--2,6-diaminopimelate ligase: FB2170_16941.
- UDP-N-acetylmuramoyl-L-alanyl-gamma-D-glutamyl-meso-2,6-diaminopimelate => UDP-N-acetylmuramoyl-L-alanyl-D-glutamyl-6-carboxy-L-lysyl-D-alanyl-D-alanine. ATP + UDP-N-acetylmuramoyl-L-alanyl-gamma-D-glutamyl-meso-2,6-diaminopimelate + D-Alanyl-D-alanine <=> ADP + Orthophosphate + UDP-N-acetylmuramoyl-L-alanyl-D-glutamyl-6-carboxy-L-lysyl-D-alanyl-D-alanine (R04617, EC 6.3.2.10). Catalysed by UDP-N-acetylmuramoyl-tripeptide--D-alanyl-D-alanine ligase: FB2170_17396.
- L-Homoserine <=> L-Aspartate 4-semialdehyde. L-Homoserine + NAD+ <=> L-Aspartate 4-semialdehyde + NADH + H+ (R01773, EC 1.1.1.3). Catalysed by bifunctional aspartokinase / homoserine dehydrogenase 1: FB2170_15118, FB2170_17196.
- L-Homoserine <=> L-Aspartate 4-semialdehyde. L-Homoserine + NADP+ <=> L-Aspartate 4-semialdehyde + NADPH + H+ (R01775, EC 1.1.1.3). Catalysed by bifunctional aspartokinase / homoserine dehydrogenase 1: FB2170_15118, FB2170_17196.

## Compounds on the reference map, across all species
Acetyl-CoA; 2-Oxoglutarate; L-Lysine; L-Aspartate; L-Homoserine; 2-Oxoadipate; L-Aspartate 4-semialdehyde; N6-(L-1,3-Dicarboxypropyl)-L-lysine; LL-2,6-Diaminoheptanedioate; meso-2,6-Diaminoheptanedioate; L-2-Aminoadipate; (R)-2-Hydroxybutane-1,2,4-tricarboxylate; 4-Phospho-L-aspartate; L-2-Amino-6-oxoheptanedioate; 2,3,4,5-Tetrahydrodipicolinate; (Z)-But-1-ene-1,2,4-tricarboxylate; L-2-Aminoadipate 6-semialdehyde; N6-Acetyl-LL-2,6-diaminoheptanedioate; N-Succinyl-LL-2,6-diaminoheptanedioate; N-Succinyl-2-L-amino-6-oxoheptanedioate; UDP-N-acetylmuramoyl-L-alanyl-gamma-D-glutamyl-meso-2,6-diaminopimelate; UDP-N-acetylmuramoyl-L-alanyl-D-glutamyl-6-carboxy-L-lysyl-D-alanyl-D-alanine; alpha-Aminoadipoyl-S-acyl enzyme; N-Acetyl-L-2-amino-6-oxopimelate; L-2-Aminoadipate adenylate; Homoisocitrate; L-Pyrrolysine; LysW-gamma-L-alpha-aminoadipate; LysW-gamma-L-alpha-aminoadipyl 6-phosphate; LysW-gamma-L-alpha-aminoadipate 6-semialdehyde; LysW-gamma-L-lysine; (2S,4S)-4-Hydroxy-2,3,4,5-tetrahydrodipicolinate; (2R,3R)-3-Methylornithine; (2R,3R)-3-Methylornithinyl-N6-lysine; (2R,3R)-3-Methylglutamyl-5-semialdehyde-N6-lysine

This pathway is Lysine biosynthesis - Maribacter sp. HTCC2170.
KEGG pathway fbc00300
Class: Metabolism > Amino acid metabolism

## Modules complete in this genome
- Lysine biosynthesis, DAP aminotransferase pathway, aspartate => lysine (M00527)

## Related pathways
- Glycolysis / Gluconeogenesis; Citrate cycle (TCA cycle); Alanine, aspartate and glutamate metabolism; Glycine, serine and threonine metabolism; Lysine degradation; Peptidoglycan biosynthesis; Pyruvate metabolism
